EMBL GEMs Halocynthiibacter arcticus PAMC 20958: Glycine and Serine Metabolism
Organism: Halocynthiibacter arcticus PAMC 20958
9 reactions and 13 genes.
The model file names no subsystems; reactions are grouped by the subsystem or pathway that their identifiers have in BiGG, VMH, KEGG or MetaCyc, so a group may be only a fragment of its pathway.

1. Glycerate kinase (GLYCK2), EC 2.7.1.31
   ATP + (R)-Glycerate -> D-Glycerate 2-phosphate + ADP + H+  (cytosol)
   Genes: WP_039003514.1

2. Phosphoglycerate dehydrogenase (PGCD), EC 1.1.1.95
   3-Phospho-D-glycerate + Nicotinamide adenine dinucleotide -> 3-Phosphohydroxypyruvate + H+ + Nicotinamide adenine dinucleotide - reduced  (cytosol)
   Genes: WP_039000298.1 or WP_039002654.1 or WP_039002963.1 or WP_052274815.1

3. Phosphoserine transaminase (PSERT), EC 2.6.1.52
   3-Phosphohydroxypyruvate + L-Glutamate -> 2-Oxoglutarate + O-Phospho-L-serine  (cytosol)
   Genes: WP_039000296.1 or WP_062628364.1

4. Phosphoserine phosphatase (L-serine) (PSP_L), EC 3.1.3.3
   H2O + O-Phospho-L-serine -> Phosphate + L-Serine  (cytosol)
   Genes: WP_039000295.1

5. Glycine hydroxymethyltransferase, reversible (GHMT2r), EC 2.1.2.1
   L-Serine + 5,6,7,8-Tetrahydrofolate <-> Glycine + H2O + 5,10-Methylenetetrahydrofolate  (cytosol)
   Genes: WP_039002746.1

6. Glycine C-acetyltransferase (GLYAT), EC 2.3.1.37
   Acetyl-CoA + Glycine <-> L-2-Amino-3-oxobutanoate + Coenzyme A  (cytosol)
   Genes: WP_039003890.1

7. L-serine deaminase (SERD_L), EC 4.3.1.19
   L-Serine -> Ammonium + Pyruvate  (cytosol)
   Genes: WP_039000791.1 or WP_039002624.1

8. D-serine deaminase (SERD_D), EC 4.3.1.18
   D-Serine -> Ammonium + Pyruvate  (cytosol)
   Genes: WP_039002624.1

9. L-threonine dehydrogenase (THRD), EC 1.1.1.103
   Nicotinamide adenine dinucleotide + L-Threonine -> L-2-Amino-3-oxobutanoate + H+ + Nicotinamide adenine dinucleotide - reduced  (cytosol)
   Genes: WP_039003889.1

Genes: WP_039002746.1, WP_039003890.1, WP_039003514.1, WP_039000298.1, WP_039002654.1, WP_039002963.1, WP_052274815.1, WP_039000296.1, WP_062628364.1, WP_039000295.1, WP_039002624.1, WP_039000791.1, WP_039003889.1